NAD(+) biosynthesis in Aeromonas dhakensis

Class: Cofactor biosynthesis. Proteins placed by automatic annotation (unreviewed entries).

Sub-pathway: iminoaspartate from L-aspartate (oxidase route)
Step 1 of 1: L-aspartate oxidase (EC 1.4.3.16). Genes: HMPREF1171_04357 (K1JCK3)
  L-aspartate + O2 = iminosuccinate + H2O2 [RHEA:25876]

Sub-pathway: nicotinate D-ribonucleotide from nicotinate
Step 1 of 1: nicotinate phosphoribosyltransferase (EC 6.3.4.21). Genes: pncB (HMPREF1171_03435, K1J5D7)
  5-phospho-alpha-D-ribose 1-diphosphate + nicotinate + ATP + H2O = nicotinate beta-D-ribonucleotide + ADP + phosphate + diphosphate [RHEA:36163]

Sub-pathway: quinolinate from iminoaspartate
Step 1 of 1: quinolinate synthase (EC 2.5.1.72). Genes: nadA (HMPREF1171_02829, K1JH30)
  iminosuccinate + dihydroxyacetone phosphate = quinolinate + phosphate + 2 H2O + H(+) [RHEA:25888]

Sub-pathway: nicotinate D-ribonucleotide from quinolinate
Step 1 of 1: nicotinate-nucleotide diphosphorylase (carboxylating) (EC 2.4.2.19). Genes: HMPREF1171_03055 (K1J5N4)
  nicotinate beta-D-ribonucleotide + CO2 + diphosphate = quinolinate + 5-phospho-alpha-D-ribose 1-diphosphate + 2 H(+) [RHEA:12733]

Sub-pathway: deamido-NAD(+) from nicotinate D-ribonucleotide
Step 1 of 1: nicotinate-nucleotide adenylyltransferase (EC 2.7.7.18). Genes: nadD (HMPREF1171_00209, K1JTF3)
  nicotinate beta-D-ribonucleotide + ATP + H(+) = deamido-NAD(+) + diphosphate [RHEA:22860]

Sub-pathway: NAD(+) from deamido-NAD(+) (L-Gln route)
Step 1 of 1: NAD(+) synthase (glutamine-hydrolyzing) (EC 6.3.5.1). Genes: nadE (HMPREF1171_04251, K1J6D1)
  deamido-NAD(+) + L-glutamine + ATP + H2O = L-glutamate + AMP + diphosphate + NAD(+) + H(+) [RHEA:24384]
